Organism: Tabanus bromius. Proteins placed by automatic annotation (unreviewed entries).

Member: aldose 1-epimerase (EC 5.1.3.3). Genes: A0A0K8TL63
  alpha-D-glucose = beta-D-glucose [RHEA:10264]
  alpha-D-galactose = beta-D-galactose [RHEA:28675]
Member: UDP-glucose 4-epimerase (EC 5.1.3.2); UDP-N-acetylglucosamine 4-epimerase (EC 5.1.3.7). Genes: A0A0K8TT63, A0A0K8TTS3
  UDP-alpha-D-glucose = UDP-alpha-D-galactose [RHEA:22168]
  UDP-N-acetyl-alpha-D-glucosamine = UDP-N-acetyl-alpha-D-galactosamine [RHEA:20517]

Pathway: galactose metabolism (carbohydrate metabolism) in Tabanus bromius.
